Secondary metabolism > phenolics > flavonoid biosynthesis > flavanones > chalcone isomerase
Malus domestica, MapMan bin assignment (PLAZA 5.0)

Identifier: 9.2.2.3.1
Parent bin: Secondary metabolism > phenolics > flavonoid biosynthesis > flavanones

Genes assigned to this bin (6):
- MD07G1186300
- MD07G1186400
- MD01G1117800
- MD01G1118100
- MD01G1118000
- MD07G1233400
